Organism: Triticum turgidum
Source: MapMan bin assignment (PLAZA 5.0)

Genes assigned to this bin (2):
- TRITD3Av1G148310
- TRITD3Bv1G131580

MapMan bin: Protein translocation > nucleus > nucleocytoplasmic transport > nuclear pore complex (NPC) > outer ring > scaffold nucleoporin (SEH1)
Identifier: 23.5.1.1.1.7
Parent bin: Protein translocation > nucleus > nucleocytoplasmic transport > nuclear pore complex (NPC) > outer ring
